MapMan bin: Protein biosynthesis > aminoacyl-tRNA synthetase activities > aspartate-tRNA ligase
Species: Prasinoderma coloniale
Database: MapMan bin assignment (PLAZA 5.0)
Identifier: 17.2.4
Parent bin: Protein biosynthesis > aminoacyl-tRNA synthetase activities

Genes assigned to this bin (3):
- PRCOL_00003891
- PRCOL_00006371
- PRCOL_00006453
